TFEC: predicted functional interactions
Reactome functional interaction network. Organism: Homo sapiens.

- TFEC has a predicted functional interaction (classifier score) with NFX1 (0.92), PTPRC (0.89), SPI1 (0.90), TFE3 (0.92), TFEB (0.92), TLR7 (0.89), TNFSF8 (0.88), WAS (0.92).